One subsystem of AGORA2 Enterococcus faecalis ERR2230105, a genome-scale metabolic model of Enterococcus faecalis ERR2230105, version 2.01: 10 reactions and 15 genes.

reaction | equation | compartment | EC | gene rule | PMID
N-Acetylglucosamine Kinase | N-acetyl-D-glucosamine + ATP → N-acetyl-D-glucosamine 6-phosphate(2-) + ADP + H+ | cytosol | 2.7.1.59 | - | -
N-Acetylglucosamine-6-Phosphate Deacetylase | N-acetyl-D-glucosamine 6-phosphate(2-) + H2O → Acetate + D-Glucosamine 6-phosphate | cytosol | 3.5.1.25 | ERR2230105.contigs.RAST.CDS.1603 or ERR2230105.contigs.RAST.CDS.759 | -
Glucosamine-6-Phosphate Deaminase | D-Glucosamine 6-phosphate + H2O → D-Fructose 6-phosphate + Ammonium | cytosol | 3.5.99.6 | ERR2230105.contigs.RAST.CDS.968 or ERR2230105.contigs.RAST.CDS.983 | -
Glutamine-Fructose-6-Phosphate Transaminase | D-Fructose 6-phosphate + L-glutamine → D-Glucosamine 6-phosphate + L-glutamate | cytosol | 2.6.1.16 | ERR2230105.contigs.RAST.CDS.2345 | -
UDP-N-Acetylglucosamine Diphosphorylase | N-Acetyl-D-glucosamine 1-phosphate + H+ + UTP → Diphosphate + UDP-N-acetyl-alpha-D-glucosamine(2-) | cytosol | 2.7.7.23 | ERR2230105.contigs.RAST.CDS.1406 and ERR2230105.contigs.RAST.CDS.1406 | -
UDP-N-acetylglucosamine 2-epimerase | UDP-N-acetyl-alpha-D-glucosamine(2-) ⇌ UDP-N-acetyl-D-mannosamine | cytosol | 5.1.3.14 | ERR2230105.contigs.RAST.CDS.76 | -
beta-1,4-N-acetylmannosaminyltransferase | UDP-N-acetyl-D-mannosamine + Undecaprenyl diphospho N-acetyl-glucosamine ⇌ N-Acetyl-beta-D-mannosaminyl-1,4-N-acetyl-D- glucosaminyldiphosphoundecaprenol + H+ + UDP | cytosol | 2.4.1.187 | - | -
UDP-N-acetyl-D-glucosamine 2-epimerase (Hydrolysis) | H2O + UDP-N-acetyl-alpha-D-glucosamine(2-) ⇌ N-acetyl-D-mannosamine + H+ + UDP | cytosol | 3.2.1.183, 5.1.3.14, 5.1.3.7 | ERR2230105.contigs.RAST.CDS.76 | -
UDP-N-Acetylglucosamine 4-Epimerase | UDP-N-acetyl-alpha-D-glucosamine(2-) ⇌ UDP-N-acetyl-D-galactosamine(2-) | cytosol | 5.1.3.7 | ERR2230105.contigs.RAST.CDS.34 or ERR2230105.contigs.RAST.CDS.104 or ERR2230105.contigs.RAST.CDS.1215 or ERR2230105.contigs.RAST.CDS.2360 or ERR2230105.contigs.RAST.CDS.1998 or ERR2230105.contigs.RAST.CDS.1475 | -
UDP-N-acetylglucosamine 1-carboxyvinyltransferase (EC 2.5.1.7) | Phosphoenolpyruvate + UDP-N-acetyl-alpha-D-glucosamine(2-) ⇌ phosphate + UDP-N-acetyl-3-O-(1-carboxyvinyl)-D-glucosamine | cytosol | 2.5.1.7 | ERR2230105.contigs.RAST.CDS.1826 or ERR2230105.contigs.RAST.CDS.2141 | -

Genes: ERR2230105.contigs.RAST.CDS.1603, ERR2230105.contigs.RAST.CDS.759, ERR2230105.contigs.RAST.CDS.968, ERR2230105.contigs.RAST.CDS.983, ERR2230105.contigs.RAST.CDS.2345, ERR2230105.contigs.RAST.CDS.76, ERR2230105.contigs.RAST.CDS.34, ERR2230105.contigs.RAST.CDS.104, ERR2230105.contigs.RAST.CDS.1215, ERR2230105.contigs.RAST.CDS.2360, ERR2230105.contigs.RAST.CDS.1998, ERR2230105.contigs.RAST.CDS.1475, ERR2230105.contigs.RAST.CDS.1826, ERR2230105.contigs.RAST.CDS.2141, ERR2230105.contigs.RAST.CDS.1406

Subsystem: Aminosugar metabolism